3-deoxy-D-manno-octulosonate biosynthesis in Yoonia sediminilitoris

Class: Carbohydrate biosynthesis. Proteins placed by automatic annotation (unreviewed entries).

Sub-pathway: 3-deoxy-D-manno-octulosonate from D-ribulose 5-phosphate
Step 2 of 3: 3-deoxy-8-phosphooctulonate synthase (EC 2.5.1.55). Genes: kdsA (C8N45_103284, A0A2T6KKD9)
  D-arabinose 5-phosphate + phosphoenolpyruvate + H2O = 3-deoxy-alpha-D-manno-2-octulosonate-8-phosphate + phosphate [RHEA:14053]
